Pathway: Inositol phosphate metabolism - Wallemia mellicola
KEGG pathway wse00562
Organism: Wallemia mellicola (Eukaryotes > Fungi > Basidiomycetes > Wallemiomycetes)
Genes are placed on KEGG's reference pathway by orthology. The organism may not use every step.
Only part of this genome's gene assignments is listed here.
Class: Metabolism > Carbohydrate metabolism

Inositol phosphate metabolism, PI=> PIP2 => Ins(1,4,5)P3 => Ins(1,3,4,5)P4 (module M00130, partly present):
1. 1-Phosphatidyl-D-myo-inositol => 1-Phosphatidyl-1D-myo-inositol 4-phosphate. ATP + 1-Phosphatidyl-D-myo-inositol <=> ADP + 1-Phosphatidyl-1D-myo-inositol 4-phosphate (R03361, EC 2.7.1.67). Catalysed by phosphatidylinositol 4-kinase A: WALSEDRAFT_18505; phosphatidylinositol 4-kinase type 2: WALSEDRAFT_38327.
2. 1-Phosphatidyl-1D-myo-inositol 4-phosphate => 1-Phosphatidyl-D-myo-inositol 4,5-bisphosphate. ATP + 1-Phosphatidyl-1D-myo-inositol 4-phosphate <=> ADP + 1-Phosphatidyl-D-myo-inositol 4,5-bisphosphate (R03469, EC 2.7.1.68). Catalysed by 1-phosphatidylinositol-4-phosphate 5-kinase: WALSEDRAFT_33373.
3. 1-Phosphatidyl-D-myo-inositol 4,5-bisphosphate => D-myo-Inositol 1,4,5-trisphosphate. 1-Phosphatidyl-D-myo-inositol 4,5-bisphosphate + H2O <=> D-myo-Inositol 1,4,5-trisphosphate + 1,2-Diacyl-sn-glycerol (R03435, EC 3.1.4.11). Catalysed by phosphatidylinositol phospholipase C, delta: WALSEDRAFT_69643.
4. D-myo-Inositol 1,4,5-trisphosphate => 1D-myo-Inositol 1,3,4,5-tetrakisphosphate. Reaction R03433.

Further reactions:
1D-myo-Inositol 1,3,4,6-tetrakisphosphate => 1D-myo-Inositol 1,3,4,5,6-pentakisphosphate. ATP + 1D-myo-Inositol 1,3,4,6-tetrakisphosphate <=> ADP + 1D-myo-Inositol 1,3,4,5,6-pentakisphosphate (R03478, EC 2.7.1.140). Catalysed by inositol-polyphosphate multikinase: WALSEDRAFT_21780.
1-Phosphatidyl-D-myo-inositol => Inositol 1-phosphate. 1-Phosphatidyl-D-myo-inositol + H2O <=> Inositol 1-phosphate + 1,2-Diacyl-sn-glycerol (R03332, EC 3.1.4.11). Catalysed by phosphatidylinositol phospholipase C, delta: WALSEDRAFT_69643.
myo-Inositol <=> 2,4,6/3,5-Pentahydroxycyclohexanone. myo-Inositol + NAD+ <=> 2,4,6/3,5-Pentahydroxycyclohexanone + NADH + H+ (R01183, EC 1.1.1.18). Catalysed by myo-inositol 2-dehydrogenase / D-chiro-inositol 1-dehydrogenase: WALSEDRAFT_44096, WALSEDRAFT_59406.
3-Oxopropanoate => Acetyl-CoA. 3-Oxopropanoate + CoA + NAD+ <=> Acetyl-CoA + CO2 + NADH + H+ (R00705, EC 1.2.1.18, 1.2.1.27). Catalysed by malonate-semialdehyde dehydrogenase (acetylating) / methylmalonate-semialdehyde dehydrogenase: WALSEDRAFT_38232.
3-Oxopropanoate => Acetyl-CoA. 3-Oxopropanoate + CoA + NADP+ <=> Acetyl-CoA + CO2 + NADPH + H+ (R00706, EC 1.2.1.18). Catalysed by malonate-semialdehyde dehydrogenase (acetylating) / methylmalonate-semialdehyde dehydrogenase: WALSEDRAFT_38232.
Glycerone phosphate => D-Glyceraldehyde 3-phosphate. D-Glyceraldehyde 3-phosphate <=> Glycerone phosphate (R01015, EC 5.3.1.1). Catalysed by triosephosphate isomerase (TIM): WALSEDRAFT_34131.
myo-Inositol => D-Glucuronate. myo-Inositol + Oxygen <=> D-Glucuronate + H2O (R01184, EC 1.13.99.1). Catalysed by inositol oxygenase: WALSEDRAFT_60555.
myo-Inositol => 1-Phosphatidyl-D-myo-inositol. CDP-diacylglycerol + myo-Inositol <=> CMP + 1-Phosphatidyl-D-myo-inositol (R01802, EC 2.7.8.11). Catalysed by CDP-diacylglycerol--inositol 3-phosphatidyltransferase: WALSEDRAFT_43896.
1-Phosphatidyl-D-myo-inositol => 1-Phosphatidyl-1D-myo-inositol 3-phosphate. ATP + 1-Phosphatidyl-D-myo-inositol <=> ADP + 1-Phosphatidyl-1D-myo-inositol 3-phosphate (R03362, EC 2.7.1.137). Catalysed by phosphatidylinositol 3-kinase: Vps34p (WALSEDRAFT_56006).
1-Phosphatidyl-1D-myo-inositol 3-phosphate => 1-Phosphatidyl-D-myo-inositol. 1-Phosphatidyl-1D-myo-inositol 3-phosphate + H2O <=> 1-Phosphatidyl-D-myo-inositol + Orthophosphate (R03363, EC 3.1.3.67). Catalysed by phosphatidylinositol-3,4,5-trisphosphate 3-phosphatase and dual-specificity protein phosphatase PTEN: WALSEDRAFT_56493.
Phosphatidylinositol-3,4,5-trisphosphate => 1-Phosphatidyl-D-myo-inositol 4,5-bisphosphate. Phosphatidylinositol-3,4,5-trisphosphate + H2O <=> 1-Phosphatidyl-D-myo-inositol 4,5-bisphosphate + Orthophosphate (R04513, EC 3.1.3.67). Catalysed by phosphatidylinositol-3,4,5-trisphosphate 3-phosphatase and dual-specificity protein phosphatase PTEN: WALSEDRAFT_56493.
1-Phosphatidyl-D-myo-inositol 4,5-bisphosphate => 1-Phosphatidyl-1D-myo-inositol 4-phosphate. 1-Phosphatidyl-D-myo-inositol 4,5-bisphosphate + H2O <=> 1-Phosphatidyl-1D-myo-inositol 4-phosphate + Orthophosphate (R04404, EC 3.1.3.36). Catalysed by synaptojanin: WALSEDRAFT_17421.
1-Phosphatidyl-1D-myo-inositol 3-phosphate => 1-Phosphatidyl-1D-myo-inositol 3,5-bisphosphate. ATP + 1-Phosphatidyl-1D-myo-inositol 3-phosphate <=> ADP + 1-Phosphatidyl-1D-myo-inositol 3,5-bisphosphate (R05802, EC 2.7.1.150). Catalysed by 1-phosphatidylinositol-3-phosphate 5-kinase: WALSEDRAFT_59536.
1-Phosphatidyl-1D-myo-inositol 3,5-bisphosphate => 1-Phosphatidyl-1D-myo-inositol 5-phosphate. 1-Phosphatidyl-1D-myo-inositol 3,5-bisphosphate + H2O <=> 1-Phosphatidyl-1D-myo-inositol 5-phosphate + Orthophosphate (R10928, EC 3.1.3.95). Catalysed by myotubularin-related protein 6/7/8: WALSEDRAFT_60201.
Phosphatidylinositol-3,4,5-trisphosphate => 1-Phosphatidyl-1D-myo-inositol 3,4-bisphosphate. Phosphatidylinositol-3,4,5-trisphosphate + H2O <=> 1-Phosphatidyl-1D-myo-inositol 3,4-bisphosphate + Orthophosphate (R09827, EC 3.1.3.36). Catalysed by synaptojanin: WALSEDRAFT_17421.
D-myo-Inositol 1,4,5-trisphosphate => 1D-myo-Inositol 1,4,5,6-tetrakisphosphate. ATP + D-myo-Inositol 1,4,5-trisphosphate <=> ADP + 1D-myo-Inositol 1,4,5,6-tetrakisphosphate (R05800, EC 2.7.1.151). Catalysed by inositol-polyphosphate multikinase: WALSEDRAFT_21780.
1D-myo-Inositol 1,4,5,6-tetrakisphosphate => 1D-myo-Inositol 1,3,4,5,6-pentakisphosphate. ATP + 1D-myo-Inositol 1,4,5,6-tetrakisphosphate <=> ADP + 1D-myo-Inositol 1,3,4,5,6-pentakisphosphate (R05801, EC 2.7.1.151). Catalysed by inositol-polyphosphate multikinase: WALSEDRAFT_21780.
Phytic acid => 1-Diphosinositol pentakisphosphate. ATP + Phytic acid <=> ADP + 1-Diphosinositol pentakisphosphate (R05799, EC 2.7.4.24). Catalysed by inositol-hexakisphosphate/diphosphoinositol-pentakisphosphate 1-kinase: WALSEDRAFT_59839.
1-Diphosinositol pentakisphosphate => 1D-myo-Inositol 1,5-bis(diphosphate) 2,3,4,6-tetrakisphosphate. ATP + 1-Diphosinositol pentakisphosphate <=> ADP + 1D-myo-Inositol 1,5-bis(diphosphate) 2,3,4,6-tetrakisphosphate (R10548, EC 2.7.4.21). Catalysed by inositol-hexakisphosphate 5-kinase: WALSEDRAFT_4034.
Phytic acid => 5-PP-InsP5. ATP + Phytic acid <=> ADP + 5-PP-InsP5 (R09087, EC 2.7.4.21). Catalysed by inositol-hexakisphosphate 5-kinase: WALSEDRAFT_4034.
5-PP-InsP5 => 1D-myo-Inositol 1,5-bis(diphosphate) 2,3,4,6-tetrakisphosphate. ATP + 5-PP-InsP5 <=> ADP + 1D-myo-Inositol 1,5-bis(diphosphate) 2,3,4,6-tetrakisphosphate (R08964, EC 2.7.4.24). Catalysed by inositol-hexakisphosphate/diphosphoinositol-pentakisphosphate 1-kinase: WALSEDRAFT_59839.
D-Glucose 6-phosphate <=> 1D-myo-Inositol 3-phosphate (R07324, EC 5.5.1.4). Catalysed by myo-inositol-1-phosphate synthase: WALSEDRAFT_31187.
1D-chiro-Inositol <=> 1-Keto-D-chiro-inositol. 1D-chiro-Inositol + NAD+ <=> 1-Keto-D-chiro-inositol + NADH + H+ (R09951, EC 1.1.1.369). Catalysed by myo-inositol 2-dehydrogenase / D-chiro-inositol 1-dehydrogenase: WALSEDRAFT_44096, WALSEDRAFT_59406.
